Glycine and Serine Metabolism in Virgibacillus halodenitrificans PDB F2
Subsystem of EMBL GEMs Virgibacillus halodenitrificans PDB F2, a genome-scale metabolic model of Virgibacillus halodenitrificans PDB F2. It holds 11 reactions and 12 genes.
The model file names no subsystems; reactions are grouped by the subsystem or pathway that their identifiers have in BiGG, VMH, KEGG or MetaCyc, so a group may be only a fragment of its pathway.

1. Alanine glyoxylate aminotransferase  irreversible, EC 2.6.1.44
   L-Alanine + Glyoxylate <-> Glycine + Pyruvate  (cytosol)
   Genes: BME96_RS03830

2. Glycine hydroxymethyltransferase, reversible, EC 2.1.2.1
   L-Serine + 5,6,7,8-Tetrahydrofolate <-> Glycine + H2O + 5,10-Methylenetetrahydrofolate  (cytosol)
   Genes: BME96_RS16995

3. Glycine C-acetyltransferase, EC 2.3.1.37
   Acetyl-CoA + Glycine <-> L-2-Amino-3-oxobutanoate + CoA  (cytosol)
   Genes: BME96_RS17405

4. D-serine dehydrogenase
   NADP+ + D-Serine <-> 2-Aminomalonate semialdehyde + H+ + NADPH  (cytosol)
   Genes: BME96_RS11920

5. L-serine dehydrogenase, EC 1.1.1.276
   NADP+ + L-Serine <-> 2-Aminomalonate semialdehyde + H+ + NADPH  (cytosol)
   Genes: BME96_RS11920

6. Glycerate kinase, EC 2.7.1.31
   ATP + (R)-Glycerate -> D-Glycerate 2-phosphate + ADP + H+  (cytosol)
   Genes: BME96_RS14585

7. Phosphoglycerate dehydrogenase, EC 1.1.1.95
   3-Phospho-D-glycerate + NAD+ -> 3-Phosphohydroxypyruvate + H+ + NADH  (cytosol)
   Genes: serA

8. Phosphoserine transaminase, EC 2.6.1.52
   3-Phosphohydroxypyruvate + L-Glutamate -> 2-Oxoglutarate + O-Phospho-L-serine  (cytosol)

9. Phosphoserine phosphatase (L-serine), EC 3.1.3.3
   H2O + O-Phospho-L-serine -> Phosphate + L-Serine  (cytosol)
   Genes: BME96_RS02410 or BME96_RS14450

10. L-serine deaminase, EC 4.3.1.19
   L-Serine -> Ammonium + Pyruvate  (cytosol)
   Genes: ilvA or (sdaAB and sdaAA)

11. D-serine deaminase, EC 4.3.1.18
   D-Serine -> Ammonium + Pyruvate  (cytosol)
   Genes: WP_071648292.1

Genes: BME96_RS03830, BME96_RS11920, BME96_RS16995, BME96_RS17405, BME96_RS14585, serA, BME96_RS02410, BME96_RS14450, WP_071648292.1, ilvA, sdaAB, sdaAA